Histidine metabolism - Thermococcus piezophilus
KEGG pathway tpie00340
Organism: Thermococcus piezophilus (Prokaryotes > Archaea > Methanobacteriota > Thermococcus)
Genes are placed on KEGG's reference pathway by orthology. The organism may not use every step.
Class: Metabolism > Amino acid metabolism

Histidine biosynthesis, PRPP => histidine (module M00026, partly present):
Step 1: 5-Phospho-alpha-D-ribose 1-diphosphate <=> 1-(5-Phospho-D-ribosyl)-ATP. 1-(5-Phospho-D-ribosyl)-ATP + Diphosphate <=> ATP + 5-Phospho-alpha-D-ribose 1-diphosphate (R01071, EC 2.4.2.17). Catalysed by ATP phosphoribosyltransferase: A7C91_10580; ATP phosphoribosyltransferase regulatory subunit: A7C91_10575.
Step 2: 1-(5-Phospho-D-ribosyl)-ATP => Phosphoribosyl-AMP. 1-(5-Phospho-D-ribosyl)-ATP + H2O <=> Phosphoribosyl-AMP + Diphosphate (R04035, EC 3.6.1.31). Catalysed by phosphoribosyl-AMP cyclohydrolase / phosphoribosyl-ATP pyrophosphohydrolase: A7C91_10610.
Step 3: Phosphoribosyl-AMP => 5-(5-Phospho-D-ribosylaminoformimino)-1-(5-phosphoribosyl)-imidazole-4-carboxamide. Phosphoribosyl-AMP + H2O <=> 5-(5-Phospho-D-ribosylaminoformimino)-1-(5-phosphoribosyl)-imidazole-4-carboxamide (R04037, EC 3.5.4.19). Catalysed by phosphoribosyl-AMP cyclohydrolase / phosphoribosyl-ATP pyrophosphohydrolase: A7C91_10610.
Step 4: 5-(5-Phospho-D-ribosylaminoformimino)-1-(5-phosphoribosyl)-imidazole-4-carboxamide <=> N-(5'-Phospho-D-1'-ribulosylformimino)-5-amino-1-(5''-phospho-D-ribosyl)-4-imidazolecarboxamide (R04640, EC 5.3.1.16). Catalysed by phosphoribosylformimino-5-aminoimidazole carboxamide ribotide isomerase: A7C91_10600.
Step 5: N-(5'-Phospho-D-1'-ribulosylformimino)-5-amino-1-(5''-phospho-D-ribosyl)-4-imidazolecarboxamide => D-erythro-1-(Imidazol-4-yl)glycerol 3-phosphate. N-(5'-Phospho-D-1'-ribulosylformimino)-5-amino-1-(5''-phospho-D-ribosyl)-4-imidazolecarboxamide + L-Glutamine <=> D-erythro-1-(Imidazol-4-yl)glycerol 3-phosphate + 1-(5'-Phosphoribosyl)-5-amino-4-imidazolecarboxamide + L-Glutamate (R04558, EC 4.3.2.10). Catalysed by imidazole glycerol-phosphate synthase subunit HisF: A7C91_10605; imidazole glycerol-phosphate synthase subunit HisH: A7C91_10595.
Step 6: D-erythro-1-(Imidazol-4-yl)glycerol 3-phosphate => 3-(Imidazol-4-yl)-2-oxopropyl phosphate. D-erythro-1-(Imidazol-4-yl)glycerol 3-phosphate <=> 3-(Imidazol-4-yl)-2-oxopropyl phosphate + H2O (R03457, EC 4.2.1.19). Catalysed by imidazoleglycerol-phosphate dehydratase: A7C91_10590.
Step 7: 3-(Imidazol-4-yl)-2-oxopropyl phosphate <=> L-Histidinol phosphate. L-Histidinol phosphate + 2-Oxoglutarate <=> 3-(Imidazol-4-yl)-2-oxopropyl phosphate + L-Glutamate (R03243, EC 2.6.1.9). Catalysed by histidinol-phosphate aminotransferase: A7C91_09500, A7C91_10615.
Step 8: L-Histidinol phosphate => L-Histidinol. Reaction R03013. No gene is listed for this step.
Step 9: L-Histidinol => L-Histidinal. L-Histidinol + NAD+ <=> L-Histidinal + NADH + H+ (R03012, EC 1.1.1.23). Catalysed by histidinol dehydrogenase: A7C91_10585.
Step 10: L-Histidinal => L-Histidine. L-Histidinal + H2O + NAD+ <=> L-Histidine + NADH + H+ (R01163, EC 1.1.1.23). Catalysed by histidinol dehydrogenase: A7C91_10585.
